FMN biosynthesis in Boudabousia marimammalium

Class: Cofactor biosynthesis. Proteins placed by automatic annotation (unreviewed entries).

Sub-pathway: FMN from riboflavin (ATP route)
Step 1 of 1: riboflavin kinase (EC 2.7.1.26); FAD synthase (EC 2.7.7.2). Genes: BM477_04630 (A0A1Q5PPE8)
  riboflavin + ATP = FMN + ADP + H(+) [RHEA:14357]
  FMN + ATP + H(+) = FAD + diphosphate [RHEA:17237]
